Pathway: Homologous recombination - Erythrobacteraceae bacterium WH01K
KEGG pathway ebk03440
Organism: Erythrobacteraceae bacterium WH01K (Prokaryotes > Bacteria > Alphaproteobacteria > unclassified Erythrobacteraceae)
Derived from the reference map by orthology, which does not show that the pathway is active here.
Only part of this genome's gene assignments is listed here.
Class: Genetic Information Processing > Replication and repair

[Genes]
* pnp (PF049_12000): polyribonucleotide nucleotidyltransferase [K00962; EC 2.7.7.8]
* ruvC (PF049_00865): crossover junction endodeoxyribonuclease RuvC [K01159; EC 3.1.21.10]
* dnaG (PF049_08665): DNA primase [K02316; EC 2.7.7.101]
* polA (PF049_01025): DNA polymerase I [K02335; EC 2.7.7.7]
* dnaE (PF049_09845): DNA polymerase III subunit alpha [K02337; EC 2.7.7.7]
* dnaN (PF049_10145): DNA polymerase III subunit beta [K02338; EC 2.7.7.7]
* PF049_09180: DNA polymerase III subunit delta' [K02341; EC 2.7.7.7]
* dnaQ (PF049_01880): DNA polymerase III subunit epsilon [K02342; EC 2.7.7.7]
* ruvB (PF049_13465): holliday junction DNA helicase RuvB [K03551; EC 5.6.2.4]
* recA (PF049_10530): recombination protein RecA [K03553]
* recF (PF049_11655): DNA replication and repair protein RecF [K03629]
* recN (PF049_10050): DNA repair protein RecN (Recombination protein N) [K03631]
* recQ (PF049_03280): ATP-dependent DNA helicase RecQ [K03654; EC 5.6.2.4]
* recG (PF049_08115): ATP-dependent DNA helicase RecG [K03655; EC 5.6.2.4]
* recJ (PF049_08455): single-stranded-DNA-specific exonuclease [K07462; EC 3.1.-.-]
* addA (PF049_08050): ATP-dependent helicase/nuclease subunit A [K16898; EC 5.6.2.4, 3.1.-.-]
* addB (PF049_08045): ATP-dependent helicase/nuclease subunit B [K16899; EC 5.6.2.4, 3.1.-.-]
